Organism: Oryza sativa ssp. japonica
Source: MapMan bin assignment (PLAZA 5.0)

CTU1-URM1 pathway (7):
LOC4328418, LOC4329515, LOC4330815, LOC4352669, LOC4352752, LOC9268394, LOC9269998

MapMan bin: RNA processing > RNA modification > thiolation
Identifier: 16.5.5
Parent bin: RNA processing > RNA modification
Child terms with annotated genes: RNA processing > RNA modification > thiolation > CTU1-URM1 pathway (7)
